Ligases: forming carbon-nitrogen bonds (EC 6.3) in the metabolic network rhea_KORCO of Korarchaeum cryptofilum (strain OPF8)

- formate--phosphoribosylaminoimidazolecarboxamide ligase: 5-amino-1-(5-phospho-beta-D-ribosyl)imidazole-4-carboxamide + ATP + formate <=> 5-formamido-1-(5-phospho-D-ribosyl)imidazole-4-carboxamide + ADP + phosphate [generic compartment 1]. Genes: KCR_RS02060. EC 6.3.4.23
